A KEGG organism pathway
Organism: Nonlabens ponticola (Prokaryotes > Bacteria > Bacteroidota > Nonlabens)
Derived from the reference map by orthology, which does not show that the pathway is active here.

Reaction sequence 1 (genes listed for only part of it)
Step 1: Acetyl-CoA + Oxaloacetate <=> Citrate. Citrate + CoA <=> Acetyl-CoA + H2O + Oxaloacetate (R00351, EC 2.3.3.1). Catalysed by citrate synthase: EJ995_12320.
Step 2: Citrate <=> cis-Aconitate. Citrate <=> cis-Aconitate + H2O (R01325, EC 4.2.1.3). Catalysed by aconitate hydratase: EJ995_11920.
Step 3: cis-Aconitate <=> Isocitrate. Isocitrate <=> cis-Aconitate + H2O (R01900, EC 4.2.1.3). Catalysed by aconitate hydratase: EJ995_11920.
Step 4: Isocitrate => Glyoxylate. Reaction R00479. No gene is listed for this step.
Step 5: Acetyl-CoA + Glyoxylate => (S)-Malate. Reaction R00472 or R00473 then R10612. No gene is listed for this step.
Step 6: (S)-Malate <=> Oxaloacetate. (S)-Malate + NAD+ <=> Oxaloacetate + NADH + H+ (R00342, EC 1.1.1.37). Catalysed by malate dehydrogenase: mdh (EJ995_05465).

Reaction sequence 2 (genes listed for only part of it)
Step 1: Propanoyl-CoA => (S)-Methylmalonyl-CoA. Reaction R01859. No gene is listed for this step.
Step 2: (S)-Methylmalonyl-CoA => (R)-Methylmalonyl-CoA. (R)-Methylmalonyl-CoA <=> (S)-Methylmalonyl-CoA (R02765, EC 5.1.99.1). Catalysed by methylmalonyl-CoA/ethylmalonyl-CoA epimerase: mce (EJ995_02550).
Step 3: (R)-Methylmalonyl-CoA <=> Succinyl-CoA (R00833, EC 5.4.99.2). Catalysed by methylmalonyl-CoA mutase: EJ995_09535, EJ995_09550.

Further reactions
- Acetyl-CoA => Acetoacetyl-CoA. 2 Acetyl-CoA <=> CoA + Acetoacetyl-CoA (R00238, EC 2.3.1.9). Catalysed by acetyl-CoA C-acetyltransferase: EJ995_10440.
- (2S)-Ethylmalonyl-CoA <=> (2R)-Ethylmalonyl-CoA (R09979, EC 5.1.99.1). Catalysed by methylmalonyl-CoA/ethylmalonyl-CoA epimerase: mce.
- Glycine => L-Serine. 5,10-Methylenetetrahydrofolate + Glycine + H2O <=> Tetrahydrofolate + L-Serine (R00945, EC 2.1.2.1). Catalysed by glycine hydroxymethyltransferase: EJ995_11015.
- Hydroxypyruvate => D-Glycerate. D-Glycerate + NAD+ <=> Hydroxypyruvate + NADH + H+ (R01388, EC 1.1.1.81). Catalysed by glyoxylate/hydroxypyruvate reductase: EJ995_06650.
- Hydroxypyruvate => D-Glycerate. D-Glycerate + NADP+ <=> Hydroxypyruvate + NADPH + H+ (R01392, EC 1.1.1.79, 1.1.1.81). Catalysed by glyoxylate/hydroxypyruvate reductase: EJ995_06650.
- Glycine => Ammonia. Glycine + Tetrahydrofolate + NAD+ <=> 5,10-Methylenetetrahydrofolate + Ammonia + CO2 + NADH + H+ (R01221, EC 1.4.1.27). Catalysed by glycine cleavage system P protein (glycine dehydrogenase): gcvP (EJ995_07395); dihydrolipoyl dehydrogenase: lpdA (EJ995_10870), lpdA (EJ995_05925); glycine cleavage system T protein (aminomethyltransferase): gcvT (EJ995_10480); glycine cleavage system H protein: gcvH (EJ995_01125).
- Glycolate <=> Glyoxylate. Glycolate + NADP+ <=> Glyoxylate + NADPH + H+ (R00465, EC 1.1.1.79). Catalysed by glyoxylate/hydroxypyruvate reductase: EJ995_06650.
- L-Glutamate => L-Glutamine. ATP + L-Glutamate + Ammonia <=> ADP + Orthophosphate + L-Glutamine (R00253, EC 6.3.1.2). Catalysed by glutamine synthetase: EJ995_06845.
- Acetate => Acetyl-CoA. ATP + Acetate + CoA <=> AMP + Diphosphate + Acetyl-CoA (R00235, EC 6.2.1.1). Catalysed by acetyl-CoA synthetase: acs (EJ995_09370).
- N-Formylderivatives => Formate. L-Formylkynurenine + H2O <=> Formate + L-Kynurenine (R01959, EC 3.5.1.9). Catalysed by arylformamidase: EJ995_04155; arylformamidase: EJ995_00970.

Compounds on the reference map, across all species
Oxygen; CO2; Ammonia; Pyruvate; Acetyl-CoA; L-Glutamate; 2-Oxoglutarate; Hydrogen peroxide; Acetate; Oxaloacetate; Glycine; Succinate; Glyoxylate; Formate; L-Glutamine; L-Serine; Succinyl-CoA; Propanoyl-CoA; Glycerone phosphate; Butanoyl-CoA; (S)-Malate; Citrate; Glycolate; Hydroxypyruvate; 3-Phospho-D-glycerate; Oxalate; D-Glycerate; Glycolaldehyde; Isocitrate; Oxalyl-CoA; Acetoacetyl-CoA; cis-Aconitate; meso-Tartaric acid; 2-Phospho-D-glycerate; (S)-Methylmalonyl-CoA; Formyl-CoA; Crotonoyl-CoA; Pentanoyl-CoA; (R,R)-Tartaric acid; Dihydroxyfumarate; 2-Phosphoglycolate; 4-Hydroxy-2-oxoglutarate; 2-Hydroxy-3-oxopropanoate; D-Ribulose 1,5-bisphosphate; (R)-Methylmalonyl-CoA; Ethylene glycol; Mesaconate; 3-Ethylmalate; 3-Oxalomalate; 3-Propylmalate; Formyl phosphate; 2-Hydroxy-3-oxoadipate; 2-Hydroxy-3-oxosuccinate; trans-2,3-Epoxysuccinate; (R)-3-Hydroxybutanoyl-CoA; L-threo-3-Methylaspartate; L-Malyl-CoA; L-erythro-3-Methylmalyl-CoA; 2-Methylfumaryl-CoA; N-Formylderivatives; (2S)-Ethylmalonyl-CoA; (2S)-Methylsuccinyl-CoA; (2R)-Ethylmalonyl-CoA; D-Ribulose 1-phosphate

This pathway is Glyoxylate and dicarboxylate metabolism - Nonlabens ponticola.
KEGG pathway noj00630
Class: Metabolism > Carbohydrate metabolism

Modules complete in this genome
- Glycine cleavage system (M00621)

Related pathways
- Glycolysis / Gluconeogenesis; Citrate cycle (TCA cycle); Pentose phosphate pathway; Ascorbate and aldarate metabolism; Fatty acid degradation; Purine metabolism; Alanine, aspartate and glutamate metabolism; Glycine, serine and threonine metabolism; Pyruvate metabolism; Carbon fixation by Calvin cycle; Vitamin B6 metabolism; Nitrogen metabolism
